Glycolysis in Thermoclostridium stercorarium subsp. stercorarium DSM 8532

Class: Carbohydrate degradation. Proteins placed by automatic annotation (unreviewed entries).

Sub-pathway: D-glyceraldehyde 3-phosphate and glycerone phosphate from D-glucose
Step 2 of 4: glucose-6-phosphate isomerase (EC 5.3.1.9). Genes: pgiB (Cst_c11030, L7VN52)
  alpha-D-glucose 6-phosphate = beta-D-fructose 6-phosphate [RHEA:11816]
Step 3 of 4: diphosphate--fructose-6-phosphate 1-phosphotransferase (EC 2.7.1.90). Genes: pfp (Cst_c06730, L7VQ55)
  beta-D-fructose 6-phosphate + diphosphate = beta-D-fructose 1,6-bisphosphate + phosphate + H(+) [RHEA:13613]
Step 3 of 4: 6-phosphofructokinase (EC 2.7.1.11). Genes: pfkA (Cst_c14890, L7VSC9)
  beta-D-fructose 6-phosphate + ATP = beta-D-fructose 1,6-bisphosphate + ADP + H(+) [RHEA:16109]

Sub-pathway: D-glyceraldehyde 3-phosphate from glycerone phosphate
Step 1 of 1: triose-phosphate isomerase (EC 5.3.1.1). Genes: tpiA (Cst_c20790, L7VQH0)
  D-glyceraldehyde 3-phosphate = dihydroxyacetone phosphate [RHEA:18585]

Sub-pathway: pyruvate from D-glyceraldehyde 3-phosphate
Step 2 of 5: phosphoglycerate kinase (EC 2.7.2.3). Genes: pgk (Cst_c20800, L7VTZ3)
  (2R)-3-phosphoglycerate + ATP = (2R)-3-phospho-glyceroyl phosphate + ADP [RHEA:14801]
Step 3 of 5: phosphoglycerate mutase (2,3-diphosphoglycerate-dependent) (EC 5.4.2.11); phosphoglycerate mutase (2,3-diphosphoglycerate-independent) (EC 5.4.2.12). Genes: gpmI (Cst_c20780, L7VRQ2)
  (2R)-2-phosphoglycerate = (2R)-3-phosphoglycerate [RHEA:15901]
Step 4 of 5: phosphopyruvate hydratase (EC 4.2.1.11). Genes: eno (Cst_c21490, L7VLP4)
  (2R)-2-phosphoglycerate = phosphoenolpyruvate + H2O [RHEA:10164]
Step 5 of 5: pyruvate kinase (EC 2.7.1.40). Genes: pyk (Cst_c23300, L7VM49)
  pyruvate + ATP = phosphoenolpyruvate + ADP + H(+) [RHEA:18157]

Not placed at a step:
Other members. Genes: pfkA2 (Cst_c21270, L7VU38)
